Organism: Citrus clementina
Source: MapMan bin assignment (PLAZA 5.0)

Genes assigned to this bin (1):
- LOC18033075 (xyloglucan galactosyltransferase XLT2)

MapMan bin: Cell wall organisation > hemicellulose > xyloglucan > biosynthesis > galactosyltransferase (XLT2)
Identifier: 21.2.1.1.6
Parent bin: Cell wall organisation > hemicellulose > xyloglucan > biosynthesis
